Ubiquinone biosynthesis in Sphingomonas glacialis

Class: Cofactor biosynthesis. Proteins placed by automatic annotation (unreviewed entries).

Member: 4-hydroxybenzoate polyprenyltransferase (EC 2.5.1.39). Genes: ubiA (EAH76_17460, A0A502FJM2)
  all-trans-octaprenyl diphosphate + 4-hydroxybenzoate = 4-hydroxy-3-(all-trans-octaprenyl)benzoate + diphosphate [RHEA:27782]
Member: 2-methoxy-6-polyprenyl-1,4-benzoquinol methylase (EC 2.1.1.201); demethylmenaquinone methyltransferase (EC 2.1.1.163). Genes: ubiE (EAH76_11380, A0A502G067)
  a 2-methoxy-6-(all-trans-polyprenyl)benzene-1,4-diol + S-adenosyl-L-methionine = a 5-methoxy-2-methyl-3-(all-trans-polyprenyl)benzene-1,4-diol + S-adenosyl-L-homocysteine + H(+) [RHEA:28286]
  a 2-demethylmenaquinol + S-adenosyl-L-methionine = a menaquinol + S-adenosyl-L-homocysteine + H(+) [RHEA:42640]
Member: 3-demethylubiquinol 3-O-methyltransferase (EC 2.1.1.64); 2-polyprenyl-6-hydroxyphenol methylase (EC 2.1.1.222). Genes: ubiG (EAH76_14290, A0A502FU76)
  a 3-demethylubiquinol + S-adenosyl-L-methionine = a ubiquinol + S-adenosyl-L-homocysteine + H(+) [RHEA:44380]
  a 3-(all-trans-polyprenyl)benzene-1,2-diol + S-adenosyl-L-methionine = a 2-methoxy-6-(all-trans-polyprenyl)phenol + S-adenosyl-L-homocysteine + H(+) [RHEA:31411]
Member: 3-demethoxyubiquinol 3-hydroxylase (EC 1.14.99.60). Genes: coq7 (EAH76_03560, A0A502G3Y6)
  a 5-methoxy-2-methyl-3-(all-trans-polyprenyl)benzene-1,4-diol + AH2 + O2 = a 3-demethylubiquinol + A + H2O [RHEA:50908]
Other members. Genes: EAH76_17115 (A0A502FQA6), ubiB (EAH76_11385, A0A502G1L8)
